Regulon: fgenesh3_pg.C_scaffold_9000137 targets
Species: Chlorella variabilis NC64A
Database: PlantRegMap
Method: promoter scan with the factor's binding motif, no further support

Genes with the motif in their promoter (3):
gw1.10.262.1, e_gw1.29.148.1, IGS.gm_34_00063
